Isopentenyl diphosphate biosynthesis via DXP pathway in Chlamydia serpentis

Class: Isoprenoid biosynthesis. Proteins placed by automatic annotation (unreviewed entries).

Sub-pathway: isopentenyl diphosphate from 1-deoxy-D-xylulose 5-phosphate
Step 1 of 6: 1-deoxy-D-xylulose-5-phosphate reductoisomerase (EC 1.1.1.267). Genes: dxr (C10C_0312, A0A2R8FAN7)
  2-C-methyl-D-erythritol 4-phosphate + NADP(+) = 1-deoxy-D-xylulose 5-phosphate + NADPH + H(+) [RHEA:13717]
Step 2 of 6: 2-C-methyl-D-erythritol 4-phosphate cytidylyltransferase (EC 2.7.7.60). Genes: ispD (C10C_0538, A0A2R8FBA0)
  2-C-methyl-D-erythritol 4-phosphate + CTP + H(+) = 4-CDP-2-C-methyl-D-erythritol + diphosphate [RHEA:13429]
Step 4 of 6: 2-C-methyl-D-erythritol 2,4-cyclodiphosphate synthase (EC 4.6.1.12). Genes: ispF (C10C_0505, A0A2R8FBI5)
  4-CDP-2-C-methyl-D-erythritol 2-phosphate = 2-C-methyl-D-erythritol 2,4-cyclic diphosphate + CMP [RHEA:23864]
Step 5 of 6: (E)-4-hydroxy-3-methylbut-2-enyl-diphosphate synthase (flavodoxin) (EC 1.17.7.3); (E)-4-hydroxy-3-methylbut-2-enyl-diphosphate synthase (ferredoxin) (EC 1.17.7.1). Genes: ispG (C10C_0339, A0A2R8FAY4)
  (2E)-4-hydroxy-3-methylbut-2-enyl diphosphate + oxidized [flavodoxin] + H2O + 2 H(+) = 2-C-methyl-D-erythritol 2,4-cyclic diphosphate + reduced [flavodoxin] [RHEA:43604]
  (2E)-4-hydroxy-3-methylbut-2-enyl diphosphate + 2 oxidized [2Fe-2S]-[ferredoxin] + H2O = 2-C-methyl-D-erythritol 2,4-cyclic diphosphate + 2 reduced [2Fe-2S]-[ferredoxin] + H(+) [RHEA:26119]
Step 6 of 6: 4-hydroxy-3-methylbut-2-enyl diphosphate reductase (EC 1.17.7.4). Genes: ispH (C10C_0989, A0A2R8FCR0)
  dimethylallyl diphosphate + 2 oxidized [2Fe-2S]-[ferredoxin] + H2O = (2E)-4-hydroxy-3-methylbut-2-enyl diphosphate + 2 reduced [2Fe-2S]-[ferredoxin] + 2 H(+) [RHEA:24825]
  isopentenyl diphosphate + 2 oxidized [2Fe-2S]-[ferredoxin] + H2O = (2E)-4-hydroxy-3-methylbut-2-enyl diphosphate + 2 reduced [2Fe-2S]-[ferredoxin] + 2 H(+) [RHEA:24488]
